L-kynurenine degradation in Streptomyces qaidamensis

Class: Amino-acid degradation. Proteins placed by automatic annotation (unreviewed entries).

Sub-pathway: L-alanine and anthranilate from L-kynurenine
Step 1 of 1: kynureninase (EC 3.7.1.3). Genes: kynU (A4E84_21825, A0A143C340)
  3-hydroxy-L-kynurenine + H2O = 3-hydroxyanthranilate + L-alanine + H(+) [RHEA:25143]
  L-kynurenine + H2O = anthranilate + L-alanine + H(+) [RHEA:16813]
